# Other types of O-glycan biosynthesis - Moniliophthora roreri
KEGG pathway mrr00514
Organism: Moniliophthora roreri (Eukaryotes > Fungi > Basidiomycetes > Agaricomycetes)
The steps and any description are KEGG's general ones. This genome's genes are matched to them by orthology.
Class: Metabolism > Glycan biosynthesis and metabolism

Reactions
  Dolichyl phosphate D-mannose + [Protein]-L-serine <=> Dolichyl phosphate + G13027 (R07620, EC 2.4.1.109). Catalysed by dolichyl-phosphate-mannose-protein mannosyltransferase: Moror_7002, Moror_7747, Moror_15311.
  GDP-D-mannose + G13027 <=> GDP + G10737 (R09300, EC 2.4.1.-). Catalysed by alpha 1,2-mannosyltransferase: Moror_990, Moror_6569, Moror_6570, Moror_9315, Moror_16358, Moror_5171, Moror_11518.
  GDP-D-mannose + G10737 <=> GDP + G10842 (R09301, EC 2.4.1.-). Catalysed by alpha 1,2-mannosyltransferase: Moror_990, Moror_6569, Moror_6570, Moror_9315, Moror_16358, Moror_5171, Moror_11518.
